A KEGG organism pathway
Organism: Bathymodiolus thermophilus thioautotrophic gill symbiont (Prokaryotes > Bacteria > other Gammaproteobacteria > unclassified Gammaproteobacteria)
Projected from a reference pathway through KEGG orthologs, so not all of it need apply to this organism.

Reaction sequence 1
(1) Pyruvate + Thiamin diphosphate => 2-(alpha-Hydroxyethyl)thiamine diphosphate. Pyruvate + Thiamin diphosphate <=> 2-(alpha-Hydroxyethyl)thiamine diphosphate + CO2 (R00014, EC 1.2.4.1). Catalysed by pyruvate dehydrogenase E1 component: MS2017_0896.
(2) 2-(alpha-Hydroxyethyl)thiamine diphosphate + Enzyme N6-(lipoyl)lysine <=> [Dihydrolipoyllysine-residue acetyltransferase] S-acetyldihydrolipoyllysine + Thiamin diphosphate (R03270, EC 1.2.4.1). Catalysed by pyruvate dehydrogenase E1 component: MS2017_0896.
(3) [Dihydrolipoyllysine-residue acetyltransferase] S-acetyldihydrolipoyllysine => Acetyl-CoA + Enzyme N6-(dihydrolipoyl)lysine. Acetyl-CoA + Enzyme N6-(dihydrolipoyl)lysine <=> CoA + [Dihydrolipoyllysine-residue acetyltransferase] S-acetyldihydrolipoyllysine (R02569, EC 2.3.1.12). Catalysed by pyruvate dehydrogenase E2 component (dihydrolipoyllysine-residue acetyltransferase): MS2017_0235.
- Alternative to steps 1-3: Pyruvate => Acetyl-CoA. Pyruvate + CoA + NAD+ <=> Acetyl-CoA + CO2 + NADH + H+ (R00209, EC 1.2.1.104). Catalysed by pyruvate dehydrogenase E1 component: MS2017_0896; dihydrolipoyl dehydrogenase: MS2017_0234; pyruvate dehydrogenase E2 component (dihydrolipoyllysine-residue acetyltransferase): MS2017_0235.
(4) Enzyme N6-(dihydrolipoyl)lysine <=> Enzyme N6-(lipoyl)lysine. Enzyme N6-(dihydrolipoyl)lysine + NAD+ <=> Enzyme N6-(lipoyl)lysine + NADH + H+ (R07618, EC 1.8.1.4). Catalysed by dihydrolipoyl dehydrogenase: MS2017_0234.

Reaction sequence 2
(1) Octanoyl-[acp] => [Lipoyl-carrier protein E2]-N6-octanoyl-L-lysine. Octanoyl-[acp] + Lipoyl-carrier protein E2 <=> [Lipoyl-carrier protein E2]-N6-octanoyl-L-lysine + Acyl-carrier protein (R12427, EC 2.3.1.181). Catalysed by lipoyl(octanoyl) transferase: MS2017_1028.
(2) [Lipoyl-carrier protein E2]-N6-octanoyl-L-lysine => Enzyme N6-(dihydrolipoyl)lysine. [Lipoyl-carrier protein E2]-N6-octanoyl-L-lysine + [Fe-S] cluster scaffold protein carrying a [4Fe-4S]2+ cluster + 2 S-Adenosyl-L-methionine + 2 Reduced [2Fe-2S] ferredoxin + 8 H+ <=> Enzyme N6-(dihydrolipoyl)lysine + [Fe-S] cluster scaffold protein + 2 Hydrogen sulfide + 4 Fe2+ + 2 L-Methionine + 2 5'-Deoxyadenosine + 2 Oxidized [2Fe-2S] ferredoxin (R12423, EC 2.8.1.8). Catalysed by lipoyl synthase: MS2017_1027.
(3) From the substrate of step 1: Octanoyl-[acp] => [Glycine cleavage system H]-N6-octanoyl-L-lysine. Octanoyl-[acp] + Glycine cleavage system H <=> [Glycine cleavage system H]-N6-octanoyl-L-lysine + Acyl-carrier protein (R12428, EC 2.3.1.181). Catalysed by lipoyl(octanoyl) transferase: MS2017_1028.
(4) [Glycine cleavage system H]-N6-octanoyl-L-lysine => Dihydrolipoylprotein. [Glycine cleavage system H]-N6-octanoyl-L-lysine + [Fe-S] cluster scaffold protein carrying a [4Fe-4S]2+ cluster + 2 S-Adenosyl-L-methionine + 2 Reduced [2Fe-2S] ferredoxin + 8 H+ <=> Dihydrolipoylprotein + [Fe-S] cluster scaffold protein + 2 Hydrogen sulfide + 4 Fe2+ + 2 L-Methionine + 2 5'-Deoxyadenosine + 2 Oxidized [2Fe-2S] ferredoxin (R12424, EC 2.8.1.8). Catalysed by lipoyl synthase: MS2017_1027.

Reaction sequence 3
(1) Glycine + Lipoylprotein <=> [Protein]-S8-aminomethyldihydrolipoyllysine + CO2 (R03425, EC 1.4.4.2). Catalysed by glycine cleavage system P protein (glycine dehydrogenase): MS2017_1661.
(2) [Protein]-S8-aminomethyldihydrolipoyllysine + Tetrahydrofolate <=> Dihydrolipoylprotein + 5,10-Methylenetetrahydrofolate + Ammonia (R04125, EC 2.1.2.10). Catalysed by glycine cleavage system T protein (aminomethyltransferase): MS2017_0314.
(3) Dihydrolipoylprotein <=> Lipoylprotein. Dihydrolipoylprotein + NAD+ <=> Lipoylprotein + NADH + H+ (R03815, EC 1.8.1.4). Catalysed by dihydrolipoyl dehydrogenase: MS2017_0234.
(4) From the substrate of step 2: Glycine + Tetrahydrofolate => Ammonia + 5,10-Methylenetetrahydrofolate. Glycine + Tetrahydrofolate + NAD+ <=> 5,10-Methylenetetrahydrofolate + Ammonia + CO2 + NADH + H+ (R01221, EC 1.4.1.27). Catalysed by glycine cleavage system P protein (glycine dehydrogenase): MS2017_1661; dihydrolipoyl dehydrogenase: MS2017_0234; glycine cleavage system T protein (aminomethyltransferase): MS2017_0314; glycine cleavage system H protein: MS2017_0315.

This pathway is Lipoic acid metabolism - Bathymodiolus thermophilus thioautotrophic gill symbiont.
KEGG pathway bthg00785
Class: Metabolism > Metabolism of cofactors and vitamins

Modules complete in this genome
- Glycine cleavage system (M00621)
- Pyruvate oxidation, pyruvate => acetyl-CoA (M00307)
- Lipoic acid biosynthesis, plants and bacteria, octanoyl-ACP => dihydrolipoyl-E2/H (M00881)
